Organism: Tarenaya hassleriana
Source: MapMan bin assignment (PLAZA 5.0)

Genes assigned to this bin (1):
- THA.LOC104824313

MapMan bin: Cell cycle organisation > DNA replication > initiation > GINS DNA replication fork maintenance complex > component PSF3
Identifier: 13.2.2.5.3
Parent bin: Cell cycle organisation > DNA replication > initiation > GINS DNA replication fork maintenance complex
